CDP-diacylglycerol biosynthesis in Oryza glumipatula

Class: Phospholipid metabolism. Proteins placed by automatic annotation (unreviewed entries).

Sub-pathway: CDP-diacylglycerol from sn-glycerol 3-phosphate
Step 1 of 3: glycerol-3-phosphate 1-O-acyltransferase (EC 2.3.1.15). Genes: OGLUM10G19740 (A0A0E0BE80)
  sn-glycerol 3-phosphate + an acyl-CoA = a 1-acyl-sn-glycero-3-phosphate + CoA [RHEA:15325]
Step 2 of 3: 1-acylglycerol-3-phosphate O-acyltransferase (EC 2.3.1.51). Genes: OGLUM01G37380 (A0A0D9YFU5), OGLUM05G23130 (A0A0E0A1A1), OGLUM11G20130 (A0A0E0BLI2)
  a 1-acyl-sn-glycero-3-phosphate + an acyl-CoA = a 1,2-diacyl-sn-glycero-3-phosphate + CoA [RHEA:19709]
Step 3 of 3: phosphatidate cytidylyltransferase (EC 2.7.7.41). Genes: OGLUM01G35690 (A0A0D9YF75), OGLUM02G02030 (A0A0D9YLP1), OGLUM10G05770 (A0A0E0B909)
  a 1,2-diacyl-sn-glycero-3-phosphate + CTP + H(+) = a CDP-1,2-diacyl-sn-glycerol + diphosphate [RHEA:16229]

Not placed at a step:
Other members. Genes: OGLUM05G10760 (A0A0D9ZWV8), OGLUM11G16160 (A0A0E0BK47)
